Methionine salvage pathway

Organism: Panicum hallii var. hallii ("HAL2")
Source: Plant Reactome R-PHH-1119624; GO: L-methionine salvage (GO:0071267)

Inferred computationally, by protein orthology, from the curated rice pathway; names of forms and residue numbers follow that pathway's proteins.

Parent pathway: Amino acid metabolism

Steps in order:

1. Methionine adenosyltransferase
Inputs: L-Met + ATP + H2O
Outputs: AdoMet + Pi + PPi
Takes place in: cytosol
Enzyme or catalyst: S-adenosylmethionine synthetases, methionine adenosyltransferase activity (EC 2.5.1.6)
Where:
  L-Met = L-methionine zwitterion
  AdoMet = S-adenosyl-L-methionine zwitterion
  S-adenosylmethionine synthetases = any of Homologues of S-adenosylmethionine synthetase (LOC_OS05G04510.1), GQ55_5G401900, GQ55_5G385900
  Homologues of S-adenosylmethionine synthetase (LOC_OS05G04510.1) = any of GQ55_9G068700, GQ55_3G103700
Follows, from another pathway: 5-methyltetrahydropteroyltriglutamate--homocysteine S-methyltransferase (in S-adenosyl-L-methionine cycle)
Next: step 2

2. 1-aminocyclopropane-1-carboxylate synthase
Inputs: AdoMet
Outputs: 5'-methylthioadenosine + 1-aminocyclopropane-1-carboxylate
Takes place in: cytosol
Enzyme or catalyst: aminocyclopropane carboxylate synthetase, 1-aminocyclopropane-1-carboxylate synthase activity (EC 4.4.1.14)
Where:
  5'-methylthioadenosine = 5'-S-methyl-5'-thioadenosine
  1-aminocyclopropane-1-carboxylate = 1-aminocyclopropanecarboxylic acid
  aminocyclopropane carboxylate synthetase = any of GQ55_7G255100, GQ55_3G137200, GQ55_5G511500, GQ55_9G102000
Next: step 3
Leads on, in another pathway, to: 1-aminocyclopropane-1-carboxylate oxidase (in Ethylene biosynthesis from methionine)

3. Methylthioadenosine nucleosidase
Inputs: 5'-methylthioadenosine + H2O
Outputs: 5-methylthioribose + Ade
Takes place in: cytosol
Enzyme or catalyst: GQ55_4G364300, methylthioadenosine nucleosidase activity (EC 3.2.2.16)
Where:
  5-methylthioribose = S-methyl-5-thio-D-ribose
  Ade = adenine
Next: step 4

4. 5-methylthioribose kinase
Inputs: ATP + 5-methylthioribose
Outputs: ADP + 5-methylthioribose-1-phosphate
Takes place in: cytosol
Enzyme or catalyst: GQ55_7G325400, S-methyl-5-thioribose kinase activity (EC 2.7.1.100)
Where:
  5-methylthioribose-1-phosphate = S-methyl-5-thio-alpha-D-ribose 1-phosphate
Next: step 5

5. 5-methylthioribose-1-phosphate isomerase
Inputs: 5-methylthioribose-1-phosphate
Outputs: 5-methylthioribulose-1-phosphate
Takes place in: cytosol
Enzyme or catalyst: GQ55_8G116300, S-methyl-5-thioribose-1-phosphate isomerase activity (EC 5.3.1.23)
Where:
  5-methylthioribulose-1-phosphate = S-methyl-5-thio-D-ribulose 1-phosphate

Genes (11): GQ55_3G103700, GQ55_3G137200, GQ55_4G364300, GQ55_5G385900, GQ55_5G401900, GQ55_5G511500, GQ55_7G255100, GQ55_7G325400, GQ55_8G116300, GQ55_9G068700, GQ55_9G102000